Pathway: Folate biosynthesis - Ovis canadensis (bighorn sheep)
KEGG pathway ocan00790
Organism: Ovis canadensis (bighorn sheep) (Eukaryotes > Animals > Mammals > Artiodactyla)
Projected from a reference pathway through KEGG orthologs, so not all of it need apply to this organism.
Only part of this genome's gene assignments is listed here.
Class: Metabolism > Metabolism of cofactors and vitamins

Molybdenum cofactor biosynthesis, GTP => molybdenum cofactor (module M00880, partly present)
1) GTP => (8S)-3',8-Cyclo-7,8-dihydroguanosine 5'-triphosphate. Reaction R09394.
2) (8S)-3',8-Cyclo-7,8-dihydroguanosine 5'-triphosphate => Precursor Z. Reaction R11372.
3) Precursor Z => Molybdopterin. Precursor Z + 2 Thiocarboxy-[sulfur-carrier protein] <=> Molybdopterin + 2 Sulfur-carrier protein (R09395, EC 2.8.1.12). Catalysed by molybdopterin synthase catalytic subunit: MOCS2 (138422022).
4) Molybdopterin => Adenylated molybdopterin. ATP + Molybdopterin <=> Diphosphate + Adenylated molybdopterin (R09726, EC 2.7.7.75). Catalysed by gephyrin: GPHN (138443824).
5) Adenylated molybdopterin => Molybdoenzyme molybdenum cofactor. Adenylated molybdopterin + Molybdate <=> Molybdoenzyme molybdenum cofactor + AMP + H2O (R09735, EC 2.10.1.1). Catalysed by gephyrin: GPHN.

Further reactions
* 7,8-Dihydroneopterin 3'-triphosphate => 7,8-Dihydroneopterin. 7,8-Dihydroneopterin 3'-triphosphate + 3 H2O <=> 7,8-Dihydroneopterin + 3 Orthophosphate (R04620, EC 3.1.3.1). Catalysed by alkaline phosphatase: 138434739, 138434740.
* Dihydrofolate <=> Tetrahydrofolate. Tetrahydrofolate + NAD+ <=> Dihydrofolate + NADH + H+ (R00936, EC 1.5.1.3). Catalysed by dihydrofolate reductase: DHFR (138440479).
* Dihydrofolate <=> Tetrahydrofolate. Tetrahydrofolate + NADP+ <=> Dihydrofolate + NADPH + H+ (R00939, EC 1.5.1.3). Catalysed by dihydrofolate reductase: DHFR.
* 7,8-Dihydroneopterin 3'-triphosphate => 6-Carboxy-5,6,7,8-tetrahydropterin. 7,8-Dihydroneopterin 3'-triphosphate + H2O <=> 6-Carboxy-5,6,7,8-tetrahydropterin + Acetaldehyde + Triphosphate (R09959, EC 4.1.2.50). Catalysed by 6-pyruvoyltetrahydropterin/6-carboxytetrahydropterin synthase: PTS (138421159).
* 7,8-Dihydroneopterin 3'-triphosphate => 6-Pyruvoyltetrahydropterin. 7,8-Dihydroneopterin 3'-triphosphate <=> 6-Pyruvoyltetrahydropterin + Triphosphate (R04286, EC 4.2.3.12). Catalysed by 6-pyruvoyltetrahydropterin/6-carboxytetrahydropterin synthase: PTS.
* 6-Pyruvoyltetrahydropterin => Tetrahydrobiopterin. Tetrahydrobiopterin + 2 NADP+ <=> 6-Pyruvoyltetrahydropterin + 2 NADPH + 2 H+ (R08208, EC 1.1.1.153). Catalysed by sepiapterin reductase: SPR (138435608).
* Dihydrofolate <=> Folate. Dihydrofolate + NAD+ <=> Folate + NADH + H+ (R02235, EC 1.5.1.3). Catalysed by dihydrofolate reductase: DHFR.
* Folate => Tetrahydrofolate. Tetrahydrofolate + 2 NAD+ <=> Folate + 2 NADH + 2 H+ (R00937, EC 1.5.1.3). Catalysed by dihydrofolate reductase: DHFR.
* Folate => Tetrahydrofolate. Tetrahydrofolate + 2 NADP+ <=> Folate + 2 NADPH + 2 H+ (R00940, EC 1.5.1.3). Catalysed by dihydrofolate reductase: DHFR.
* Dihydrofolate <=> Folate. Dihydrofolate + NADP+ <=> Folate + NADPH + H+ (R02236, EC 1.5.1.3). Catalysed by dihydrofolate reductase: DHFR.
* 6-Pyruvoyltetrahydropterin => 6-Lactoyl-5,6,7,8-tetrahydropterin. 6-Lactoyl-5,6,7,8-tetrahydropterin + NADP+ <=> 6-Pyruvoyltetrahydropterin + NADPH + H+ (R04285, EC 1.1.1.21). Catalysed by aldehyde reductase: 138434688, AKR1B1 (138439511).
* 6-Lactoyl-5,6,7,8-tetrahydropterin => Tetrahydrobiopterin. Tetrahydrobiopterin + NADP+ <=> 6-Lactoyl-5,6,7,8-tetrahydropterin + NADPH + H+ (R01813, EC 1.1.1.153). Catalysed by sepiapterin reductase: SPR.
* Dihydrobiopterin <=> Tetrahydrobiopterin. Dihydrobiopterin + NADH + H+ <=> Tetrahydrobiopterin + NAD+ (R01793, EC 1.5.1.34). Catalysed by dihydropteridine reductase: QDPR (138442745).
* Tetrahydrobiopterin => 4a-Hydroxytetrahydrobiopterin. L-Tyrosine + Tetrahydrobiopterin + Oxygen <=> 3,4-Dihydroxy-L-phenylalanine + 4a-Hydroxytetrahydrobiopterin (R07212, EC 1.14.16.2). Catalysed by tyrosine 3-monooxygenase: TH (138426840).
* Tetrahydrobiopterin => 4a-Hydroxytetrahydrobiopterin. L-Tryptophan + Tetrahydrobiopterin + Oxygen <=> 5-Hydroxy-L-tryptophan + 4a-Hydroxytetrahydrobiopterin (R07213, EC 1.14.16.4). Catalysed by tryptophan 5-monooxygenase: TPH1 (138420799), TPH2 (138437189).
* Dihydrobiopterin <=> Tetrahydrobiopterin. Dihydrobiopterin + NADPH + H+ <=> Tetrahydrobiopterin + NADP+ (R01794, EC 1.5.1.34). Catalysed by dihydropteridine reductase: QDPR.
* 7,8-Dihydrobiopterin => Tetrahydrobiopterin. Tetrahydrobiopterin + NADP+ <=> 7,8-Dihydrobiopterin + NADPH + H+ (R11765, EC 1.5.1.3). Catalysed by dihydrofolate reductase: DHFR.
* Sepiapterin => 7,8-Dihydrobiopterin. 7,8-Dihydrobiopterin + NADP+ <=> Sepiapterin + NADPH + H+ (R02975, EC 1.1.1.153). Catalysed by sepiapterin reductase: SPR.
* 6-Pyruvoyltetrahydropterin => 6-(1'-Hydroxy-2'-oxopropyl)-tetrahydropterin. 6-(1'-Hydroxy-2'-oxopropyl)-tetrahydropterin + NADP+ <=> 6-Pyruvoyltetrahydropterin + NADPH + H+ (R11763, EC 1.1.1.153). Catalysed by sepiapterin reductase: SPR.
* 6-(1'-Hydroxy-2'-oxopropyl)-tetrahydropterin => Tetrahydrobiopterin. Tetrahydrobiopterin + NADP+ <=> 6-(1'-Hydroxy-2'-oxopropyl)-tetrahydropterin + NADPH + H+ (R11764, EC 1.1.1.21). Catalysed by aldehyde reductase: 138434688, AKR1B1.
* Molybdoenzyme molybdenum cofactor => Thio-molybdenum cofactor. Molybdoenzyme molybdenum cofactor + L-Cysteine + Reduced acceptor + H+ <=> Thio-molybdenum cofactor + L-Alanine + H2O + Acceptor (R11583, EC 2.8.1.9). Catalysed by molybdenum cofactor sulfurtransferase: MOCOS (138428231).
* THF-polyglutamate => Tetrahydrofolate. THF-polyglutamate + (n-1) H2O <=> Tetrahydrofolate + (n-1) L-Glutamate (R04242, EC 3.4.19.9). Catalysed by gamma-glutamyl hydrolase: GGH (138445786).
